MapMan bin: Carbohydrate metabolism > oxidative pentose phosphate pathway > non-oxidative phase > transketolase
Species: Lactuca sativa
Database: MapMan bin assignment (PLAZA 5.0)
Identifier: 3.9.2.3
Parent bin: Carbohydrate metabolism > oxidative pentose phosphate pathway > non-oxidative phase

Genes assigned to this bin (2):
- Lsat_1_v5_gn_7_9600
- Lsat_1_v5_gn_3_132321
